Organism: Glycine max
Source: PlantRegMap (part 2 of 3)
Method: promoter scan with the factor's binding motif, no further support

Genes with the motif in their promoter, continued:
Glyma.12G058800, Glyma.20G084200, Glyma.17G131800, Glyma.14G194000, Glyma.15G119600, Glyma.08G209900, Glyma.13G292200, Glyma.17G123900, Glyma.18G210200, Glyma.12G119000, Glyma.04G034600, Glyma.18G266300, Glyma.20G246000, Glyma.04G207200, Glyma.07G221700, Glyma.04G060400, Glyma.15G037700, Glyma.19G107600, Glyma.14G136400, Glyma.05G191600, Glyma.09G074800, Glyma.03G117300, Glyma.16G014000, Glyma.05G246200, Glyma.11G053100,
Glyma.07G243700, Glyma.07G108200, Glyma.10G262400, Glyma.18G042200, Glyma.20G234500, Glyma.17G255000, Glyma.02G025000, Glyma.17G043800, Glyma.01G156400, Glyma.16G196400, Glyma.17G251300, Glyma.09G126600, Glyma.09G163800, Glyma.09G275700, Glyma.06G294000, Glyma.06G063900, Glyma.02G187100, Glyma.15G016000, Glyma.17G075800, Glyma.16G159600, Glyma.13G009300, Glyma.05G025100, Glyma.11G122000, Glyma.15G122800, Glyma.16G143300,
Glyma.16G136000, Glyma.08G086300, Glyma.12G219800, Glyma.02G272000, Glyma.07G017200, Glyma.13G010400, Glyma.08G041600, Glyma.20G222200, Glyma.02G232500, Glyma.04G134800, Glyma.01G032700, Glyma.11G175000, Glyma.12G006600, Glyma.19G061900, Glyma.20G197100, Glyma.06G031700, Glyma.09G283300, Glyma.04G126900, Glyma.18G107200, Glyma.09G200400, Glyma.01G074200, Glyma.01G235500, Glyma.19G095900, Glyma.13G049500, Glyma.15G001400,
Glyma.10G116500, Glyma.17G194700, Glyma.20G217200, Glyma.13G071400, Glyma.12G022500, Glyma.U043600, Glyma.11G004800, Glyma.20G170500, Glyma.02G280200, Glyma.02G164200, Glyma.03G151200, Glyma.09G210100, Glyma.10G015000, Glyma.02G283600, Glyma.09G039300, Glyma.15G027800, Glyma.03G217100, Glyma.10G092000, Glyma.04G132000, Glyma.02G080100, Glyma.17G194200, Glyma.08G305500, Glyma.08G214400, Glyma.18G191400, Glyma.08G354000,
Glyma.02G188800, Glyma.13G149300, Glyma.U004300, Glyma.09G160100, Glyma.08G043200, Glyma.08G048700, Glyma.06G195500, Glyma.U001100, Glyma.U041100, Glyma.14G109900, Glyma.13G355100, Glyma.08G052400, Glyma.19G147100, Glyma.16G000800, Glyma.09G030400, Glyma.11G116200, Glyma.01G189600, Glyma.12G222200, Glyma.02G098500, Glyma.17G231400, Glyma.17G262300, Glyma.08G085100, Glyma.08G360700, Glyma.04G224300, Glyma.18G136900,
Glyma.05G234900, Glyma.15G018100, Glyma.02G133800, Glyma.14G170700, Glyma.09G086100, Glyma.02G203500, Glyma.20G041800, Glyma.17G153900, Glyma.06G108200, Glyma.15G215200, Glyma.08G281200, Glyma.01G197800, Glyma.16G067300, Glyma.07G219500, Glyma.08G149800, Glyma.18G295800, Glyma.15G241700, Glyma.09G249100, Glyma.12G230000, Glyma.02G147200, Glyma.03G227200, Glyma.08G047100, Glyma.U008400, Glyma.20G038000, Glyma.12G009900,
Glyma.04G147600, Glyma.07G078700, Glyma.08G266400, Glyma.19G122500, Glyma.08G146200, Glyma.12G015500, Glyma.19G243100, Glyma.08G344200, Glyma.01G176400, Glyma.10G275100, Glyma.16G177000, Glyma.03G060300, Glyma.03G262800, Glyma.04G098200, Glyma.11G208400, Glyma.07G268900, Glyma.14G054500, Glyma.09G251500, Glyma.01G097700, Glyma.06G169400, Glyma.19G211800, Glyma.07G022500, Glyma.03G029700, Glyma.02G183400, Glyma.19G226900,
Glyma.02G075600, Glyma.18G109000, Glyma.08G124500, Glyma.02G100800, Glyma.04G166000, Glyma.18G291100, Glyma.16G086900, Glyma.08G286900, Glyma.06G077800, Glyma.16G079700, Glyma.04G001400, Glyma.01G012900, Glyma.08G053700, Glyma.05G210800, Glyma.17G254400, Glyma.17G108000, Glyma.02G241500, Glyma.05G211800, Glyma.19G229100, Glyma.01G115800, Glyma.03G034700, Glyma.20G134900, Glyma.13G358700, Glyma.15G175700, Glyma.15G001300,
Glyma.09G093400, Glyma.11G196200, Glyma.07G025500, Glyma.05G193900, Glyma.14G184700, Glyma.06G073300, Glyma.09G105400, Glyma.11G099500, Glyma.04G192600, Glyma.19G165100, Glyma.15G113800, Glyma.04G185700, Glyma.08G283200, Glyma.07G273900, Glyma.03G094500, Glyma.12G033200, Glyma.02G296500, Glyma.02G090700, Glyma.05G001000, Glyma.02G156600, Glyma.19G016000, Glyma.05G116700, Glyma.19G080700, Glyma.08G052600, Glyma.06G212500,
Glyma.13G144500, Glyma.18G020500, Glyma.13G233200, Glyma.18G035500, Glyma.08G028400, Glyma.02G026200, Glyma.13G221200, Glyma.07G193900, Glyma.13G014200, Glyma.11G124400, Glyma.U042000, Glyma.19G049800, Glyma.04G000500, Glyma.10G173000, Glyma.10G180200, Glyma.03G080800, Glyma.05G012700, Glyma.15G272800, Glyma.02G230100, Glyma.01G008500, Glyma.07G066500, Glyma.18G171100, Glyma.02G207600, Glyma.18G112000, Glyma.01G150400,
Glyma.06G151500, Glyma.09G120600, Glyma.19G073600, Glyma.15G168200, Glyma.16G195700, Glyma.07G256800, Glyma.13G090300, Glyma.14G223400, Glyma.02G003900, Glyma.06G161500, Glyma.10G124800, Glyma.20G146600, Glyma.08G020600, Glyma.02G011500, Glyma.16G017500, Glyma.13G014700, Glyma.01G095800, Glyma.14G129000, Glyma.04G243600, Glyma.07G045100, Glyma.13G010300, Glyma.13G019900, Glyma.05G117200, Glyma.16G043900, Glyma.19G110900,
Glyma.18G206300, Glyma.09G083700, Glyma.03G171400, Glyma.06G269600, Glyma.07G259200, Glyma.18G191000, Glyma.17G194100, Glyma.06G061200, Glyma.03G110000, Glyma.01G165100, Glyma.02G285400, Glyma.13G116600, Glyma.13G234700, Glyma.12G106700, Glyma.11G131500, Glyma.15G192200, Glyma.14G081200, Glyma.17G078500, Glyma.09G276300, Glyma.11G249100, Glyma.02G107300, Glyma.10G096700, Glyma.06G214000, Glyma.08G215900, Glyma.18G038500,
Glyma.11G242700, Glyma.05G195300, Glyma.08G087000, Glyma.10G081800, Glyma.02G141500, Glyma.13G334200, Glyma.14G146100, Glyma.08G182500, Glyma.06G026400, Glyma.11G042800, Glyma.07G084300, Glyma.03G018200, Glyma.05G042500, Glyma.08G132200, Glyma.11G019200, Glyma.07G125900, Glyma.20G140400, Glyma.11G059900, Glyma.17G054900, Glyma.U015700, Glyma.06G012300, Glyma.16G015500, Glyma.18G099300, Glyma.18G051500, Glyma.02G275400,
Glyma.03G111800, Glyma.05G158800, Glyma.17G000800, Glyma.07G107800, Glyma.19G170600, Glyma.15G227500, Glyma.15G205100, Glyma.06G149100, Glyma.20G007500, Glyma.20G242100, Glyma.05G197900, Glyma.17G247000, Glyma.03G069900, Glyma.02G021100, Glyma.04G179100, Glyma.07G234300, Glyma.19G109900, Glyma.07G158900, Glyma.18G190200, Glyma.18G143600, Glyma.03G094200, Glyma.19G096600, Glyma.14G217000, Glyma.16G081300, Glyma.14G013300,
Glyma.08G058300, Glyma.04G215400, Glyma.07G208300, Glyma.02G282200, Glyma.15G243000, Glyma.01G176800, Glyma.07G012300, Glyma.01G142700, Glyma.01G152600, Glyma.10G264500, Glyma.03G161800, Glyma.04G163700, Glyma.13G192600, Glyma.17G232700, Glyma.09G055300, Glyma.10G203600, Glyma.01G168200, Glyma.16G174500, Glyma.03G217000, Glyma.12G190000, Glyma.08G359800, Glyma.02G135400, Glyma.07G129800, Glyma.08G064200, Glyma.14G097800,
Glyma.06G114500, Glyma.20G216000, Glyma.08G010300, Glyma.16G132100, Glyma.01G197500, Glyma.17G199700, Glyma.U026000, Glyma.06G216800, Glyma.01G106600, Glyma.05G031700, Glyma.13G016700, Glyma.06G163400, Glyma.19G099800, Glyma.04G066100, Glyma.13G144200, Glyma.11G199900, Glyma.15G130400, Glyma.13G152700, Glyma.15G056200, Glyma.15G254600, Glyma.20G082400, Glyma.11G050300, Glyma.20G105200, Glyma.18G189500, Glyma.13G242400,
Glyma.20G032300, Glyma.07G270700, Glyma.11G217100, Glyma.06G292300, Glyma.02G270700, Glyma.08G083000, Glyma.06G130000, Glyma.02G049400, Glyma.17G019400, Glyma.15G075900, Glyma.20G236600, Glyma.19G256200, Glyma.U007500, Glyma.11G020000, Glyma.13G369300, Glyma.13G259400, Glyma.08G091400, Glyma.16G111500, Glyma.06G112800, Glyma.12G154200, Glyma.02G277200, Glyma.20G159600, Glyma.18G176700, Glyma.07G087000, Glyma.06G323300,
Glyma.19G216200, Glyma.19G125000, Glyma.08G255900, Glyma.06G281900, Glyma.02G103400, Glyma.16G186000, Glyma.17G213500, Glyma.01G101200, Glyma.13G177800, Glyma.06G003400, Glyma.16G099100, Glyma.05G234000, Glyma.08G109100, Glyma.03G247700, Glyma.12G143100, Glyma.20G071200, Glyma.15G026800, Glyma.11G163100, Glyma.15G091200, Glyma.01G077900, Glyma.19G021700, Glyma.01G029100, Glyma.17G030800, Glyma.03G158700, Glyma.08G281100,
Glyma.10G120000, Glyma.19G122000, Glyma.15G076600, Glyma.07G069200, Glyma.10G103400, Glyma.05G122300, Glyma.15G223100, Glyma.04G035600, Glyma.10G000600, Glyma.01G057100, Glyma.03G040600, Glyma.17G105000, Glyma.03G110600, Glyma.15G044100, Glyma.16G163500, Glyma.07G077800, Glyma.02G290400, Glyma.05G195000, Glyma.13G245600, Glyma.06G173500, Glyma.07G064800, Glyma.14G072800, Glyma.11G070500, Glyma.08G262900, Glyma.01G043100,
Glyma.20G237200, Glyma.06G126200, Glyma.13G185900, Glyma.06G009700, Glyma.17G227400, Glyma.06G322400, Glyma.20G193200, Glyma.11G106300, Glyma.15G040800, Glyma.06G042000, Glyma.09G009400, Glyma.18G232900, Glyma.02G132500, Glyma.05G134100, Glyma.07G184100, Glyma.02G074200, Glyma.18G007300, Glyma.20G226100, Glyma.09G103200, Glyma.20G043800, Glyma.12G102700, Glyma.09G168800, Glyma.05G053400, Glyma.06G014100, Glyma.19G233100,
Glyma.18G146400, Glyma.09G272300, Glyma.19G153900, Glyma.17G055600, Glyma.19G229600, Glyma.13G192700, Glyma.10G169000, Glyma.10G020400, Glyma.18G193000, Glyma.11G060300, Glyma.13G059600, Glyma.02G239400, Glyma.15G168000, Glyma.13G148600, Glyma.03G178900, Glyma.02G226300, Glyma.18G118800, Glyma.11G207100, Glyma.10G265300, Glyma.15G199500, Glyma.06G216100, Glyma.02G144500, Glyma.09G083600, Glyma.19G142600, Glyma.17G157100,
Glyma.08G110400, Glyma.05G060000, Glyma.05G168500, Glyma.06G188500, Glyma.12G097600, Glyma.07G217400, Glyma.04G015500, Glyma.03G261300, Glyma.17G189500, Glyma.11G125400, Glyma.10G001200, Glyma.06G137500, Glyma.11G165800, Glyma.20G067700, Glyma.19G129000, Glyma.03G161000, Glyma.12G189900, Glyma.03G206000, Glyma.17G188700, Glyma.U006400, Glyma.13G176900, Glyma.14G123200, Glyma.14G093400, Glyma.15G129500, Glyma.19G240900,
Glyma.12G134600, Glyma.01G093000, Glyma.09G196000, Glyma.02G017400, Glyma.08G016400, Glyma.04G081000, Glyma.18G107000, Glyma.20G095800, Glyma.04G217200, Glyma.11G148000, Glyma.14G019200, Glyma.19G194000, Glyma.14G179200, Glyma.04G131900, Glyma.14G167700, Glyma.06G137800, Glyma.10G140400, Glyma.02G250900, Glyma.09G246000, Glyma.07G211000, Glyma.11G243200, Glyma.14G116800, Glyma.18G028100, Glyma.13G069400, Glyma.10G190400,
Glyma.05G247300, Glyma.07G187500, Glyma.04G072900, Glyma.02G057000, Glyma.17G057500, Glyma.17G115100, Glyma.05G067700, Glyma.08G322100, Glyma.09G236700, Glyma.19G063400, Glyma.02G102900, Glyma.18G061900, Glyma.07G070900, Glyma.14G064300, Glyma.15G152400, Glyma.07G186900, Glyma.15G167100, Glyma.08G045000, Glyma.11G095700, Glyma.02G152800, Glyma.19G062800, Glyma.09G151300, Glyma.05G012300, Glyma.05G146400, Glyma.10G266900,
Glyma.09G000200, Glyma.12G165300, Glyma.01G062500, Glyma.01G017200, Glyma.02G143300, Glyma.20G041500, Glyma.03G018400, Glyma.11G090100, Glyma.U006200, Glyma.02G291000, Glyma.04G102900, Glyma.09G041100, Glyma.16G118700, Glyma.11G162700, Glyma.10G112900, Glyma.20G141500, Glyma.07G254800, Glyma.20G205000, Glyma.09G117800, Glyma.17G032000, Glyma.11G176600, Glyma.09G121300, Glyma.16G062800, Glyma.19G102300, Glyma.09G204800,
Glyma.18G073500, Glyma.02G219700, Glyma.01G122100, Glyma.15G052600, Glyma.02G204700, Glyma.04G003700, Glyma.07G239800, Glyma.01G175700, Glyma.20G058700, Glyma.15G102900, Glyma.16G116800, Glyma.13G272900, Glyma.12G167700, Glyma.07G077400, Glyma.03G206200, Glyma.06G170100, Glyma.19G253500, Glyma.10G036200, Glyma.05G167000, Glyma.02G163700, Glyma.11G194800, Glyma.13G082600, Glyma.02G095600, Glyma.08G333300, Glyma.20G019900,
Glyma.09G274700, Glyma.02G116600, Glyma.06G059600, Glyma.06G197300, Glyma.13G114600, Glyma.08G213700, Glyma.14G062000, Glyma.03G194200, Glyma.07G102100, Glyma.18G299100, Glyma.12G023300, Glyma.10G075700, Glyma.03G123200, Glyma.03G180100, Glyma.06G195800, Glyma.18G214100, Glyma.16G059400, Glyma.05G040900, Glyma.06G265500, Glyma.06G227500, Glyma.05G012200, Glyma.05G201900, Glyma.09G175900, Glyma.06G305000, Glyma.19G176900,
Glyma.11G148500, Glyma.05G243100, Glyma.14G078900, Glyma.04G026700, Glyma.09G013600, Glyma.10G143600, Glyma.18G152900, Glyma.05G147800, Glyma.12G098500, Glyma.10G094700, Glyma.08G162100, Glyma.12G138300, Glyma.14G136000, Glyma.13G154200, Glyma.18G233300, Glyma.19G220100, Glyma.07G196100, Glyma.08G018100, Glyma.19G254600, Glyma.18G289400, Glyma.18G212800, Glyma.04G182200, Glyma.01G148800, Glyma.01G146900, Glyma.08G282500,
Glyma.12G106400, Glyma.10G227000, Glyma.15G129400, Glyma.20G163700, Glyma.17G070900, Glyma.18G066400, Glyma.19G204700, Glyma.09G109300, Glyma.02G154800, Glyma.14G038100, Glyma.07G016500, Glyma.05G215600, Glyma.10G050900, Glyma.19G026700, Glyma.08G187000, Glyma.06G036500, Glyma.04G236900, Glyma.02G079500, Glyma.10G020300, Glyma.18G071000, Glyma.12G082400, Glyma.15G105300, Glyma.17G087300, Glyma.12G072900, Glyma.17G182700,
Glyma.03G000700, Glyma.07G114100, Glyma.13G041700, Glyma.05G165200, Glyma.07G100700, Glyma.10G191100, Glyma.17G015500, Glyma.10G084400, Glyma.08G207000, Glyma.16G102300, Glyma.02G305400, Glyma.05G091300, Glyma.12G235500, Glyma.20G025700, Glyma.09G072400, Glyma.06G206800, Glyma.09G128300, Glyma.U039900, Glyma.04G245100, Glyma.16G092500, Glyma.15G089600, Glyma.18G069700, Glyma.18G200700, Glyma.10G268600, Glyma.05G217500,
Glyma.10G057700, Glyma.08G192500, Glyma.15G132000, Glyma.12G050000, Glyma.15G132400, Glyma.02G255000, Glyma.03G100100, Glyma.06G143500, Glyma.16G078700, Glyma.17G199500, Glyma.04G167900, Glyma.10G255100, Glyma.15G253100, Glyma.09G273600, Glyma.10G073300, Glyma.06G311100, Glyma.01G047900, Glyma.13G033800, Glyma.09G104700, Glyma.U033100, Glyma.08G066500, Glyma.13G187500, Glyma.14G054600, Glyma.03G060500, Glyma.16G194800,
Glyma.05G013700, Glyma.17G235400, Glyma.05G058700, Glyma.15G194900, Glyma.08G132400, Glyma.08G298900, Glyma.02G172700, Glyma.08G031800, Glyma.13G146500, Glyma.11G049200, Glyma.19G174700, Glyma.02G109100, Glyma.02G023700, Glyma.02G049300, Glyma.09G232300, Glyma.02G110700, Glyma.02G287500, Glyma.13G108800, Glyma.18G226400, Glyma.08G261300, Glyma.13G139300, Glyma.15G032600, Glyma.09G119500, Glyma.06G207900, Glyma.06G148700,
Glyma.04G140100, Glyma.15G064300, Glyma.08G164700, Glyma.09G147400, Glyma.14G119700, Glyma.10G120400, Glyma.09G234300, Glyma.03G124500, Glyma.16G097100, Glyma.08G267400, Glyma.18G192000, Glyma.17G174500, Glyma.04G043000, Glyma.09G057700, Glyma.12G025800, Glyma.05G181600, Glyma.03G163800, Glyma.01G072900, Glyma.04G121800, Glyma.08G101100, Glyma.17G027800, Glyma.19G172300, Glyma.04G085800, Glyma.10G225800, Glyma.20G085300,
Glyma.13G256500, Glyma.20G119000, Glyma.11G090400, Glyma.14G067700, Glyma.U026900, Glyma.19G026500, Glyma.08G090500, Glyma.06G320100, Glyma.08G306600, Glyma.10G062400, Glyma.20G128500, Glyma.07G198900, Glyma.18G047300, Glyma.08G328800, Glyma.17G047700, Glyma.06G066700, Glyma.03G103100, Glyma.19G115700, Glyma.02G121200, Glyma.10G156100, Glyma.07G046200, Glyma.16G192100, Glyma.12G084900, Glyma.03G127900, Glyma.16G162000,
Glyma.07G148400, Glyma.07G164600, Glyma.18G221700, Glyma.04G183700, Glyma.06G036800, Glyma.04G110700, Glyma.05G084100, Glyma.17G002300, Glyma.01G183800, Glyma.11G112700, Glyma.11G010600, Glyma.20G086600, Glyma.13G053900, Glyma.06G309400, Glyma.20G122600, Glyma.17G195600, Glyma.01G011900, Glyma.05G124700, Glyma.16G176400, Glyma.U041600, Glyma.12G013400, Glyma.11G155000, Glyma.13G174100, Glyma.U036000, Glyma.14G224000,
Glyma.04G168300, Glyma.14G104600, Glyma.12G026000, Glyma.13G181600, Glyma.11G171000, Glyma.08G061900, Glyma.02G060800, Glyma.08G282800, Glyma.18G133600, Glyma.13G126800, Glyma.12G038700, Glyma.20G084400, Glyma.13G361900, Glyma.13G095300, Glyma.15G155400, Glyma.10G173600, Glyma.12G055500, Glyma.11G154000, Glyma.17G181900, Glyma.18G078300, Glyma.01G166100, Glyma.03G127700, Glyma.04G027700, Glyma.01G117700, Glyma.02G266500,
Glyma.20G242200, Glyma.13G013900, Glyma.19G120500, Glyma.20G076600, Glyma.11G111300, Glyma.10G271800, Glyma.11G125900, Glyma.01G063600, Glyma.20G187700, Glyma.02G296700, Glyma.18G233100, Glyma.20G006800, Glyma.11G037500, Glyma.16G158000, Glyma.11G168100, Glyma.01G008700, Glyma.01G203300, Glyma.09G234000, Glyma.13G139700, Glyma.19G070100, Glyma.08G343300, Glyma.05G027200, Glyma.20G162200, Glyma.11G158900, Glyma.07G113400,
Glyma.06G274500, Glyma.14G047600, Glyma.12G152700, Glyma.05G075600, Glyma.02G181400, Glyma.08G107900, Glyma.05G096400, Glyma.15G180100, Glyma.03G230800, Glyma.02G269600, Glyma.08G292200, Glyma.14G175400, Glyma.07G176900, Glyma.04G028500, Glyma.03G012200, Glyma.06G304800, Glyma.02G280400, Glyma.01G129300, Glyma.U040800, Glyma.01G112100, Glyma.17G113100, Glyma.07G260900, Glyma.11G007300, Glyma.09G182200, Glyma.09G096400,
Glyma.12G085400, Glyma.09G008300, Glyma.10G047600, Glyma.03G062400, Glyma.07G209500, Glyma.05G015100, Glyma.18G090500, Glyma.16G203400, Glyma.09G129300, Glyma.14G186500, Glyma.19G091600, Glyma.04G004000, Glyma.08G152700, Glyma.09G266100, Glyma.01G080800, Glyma.02G201900, Glyma.12G022100, Glyma.08G171200, Glyma.07G069900, Glyma.05G153100, Glyma.12G187600, Glyma.04G241600, Glyma.14G179000, Glyma.12G114800, Glyma.19G051400,
Glyma.10G170800, Glyma.08G123100, Glyma.08G257100, Glyma.11G138000, Glyma.13G003700, Glyma.18G071500, Glyma.12G173800, Glyma.19G101000, Glyma.03G067600, Glyma.08G218700, Glyma.02G278100, Glyma.11G155600, Glyma.U017200, Glyma.10G273500, Glyma.12G226800, Glyma.13G322300, Glyma.19G169900, Glyma.05G143900, Glyma.15G061700, Glyma.08G166100, Glyma.09G071300, Glyma.09G189400, Glyma.02G142600, Glyma.03G057800, Glyma.19G215500,
Glyma.01G139700, Glyma.18G056000, Glyma.09G272700, Glyma.10G122200, Glyma.17G213300, Glyma.19G030400, Glyma.06G250800, Glyma.20G139700, Glyma.18G165200, Glyma.18G003200, Glyma.08G218600, Glyma.10G180400, Glyma.04G129900, Glyma.U024500, Glyma.16G110500, Glyma.18G054700, Glyma.08G219700, Glyma.05G014800, Glyma.12G132800, Glyma.06G016300, Glyma.08G273300, Glyma.02G193500, Glyma.09G175000, Glyma.09G067600, Glyma.01G012600,
Glyma.13G318000, Glyma.03G207900, Glyma.17G090100, Glyma.16G126300, Glyma.20G169200, Glyma.08G163200, Glyma.19G217000, Glyma.18G150300, Glyma.14G004600, Glyma.14G007600, Glyma.13G166000, Glyma.18G003500, Glyma.05G235700, Glyma.13G242300, Glyma.05G001400, Glyma.10G059300, Glyma.14G025300, Glyma.12G166500, Glyma.17G191100, Glyma.16G030500, Glyma.02G252800, Glyma.U022800, Glyma.02G134400, Glyma.18G124900, Glyma.01G180400,
Glyma.17G235300, Glyma.13G333100, Glyma.05G134900, Glyma.20G028100, Glyma.10G284300, Glyma.11G110500, Glyma.11G177300, Glyma.11G000300, Glyma.12G040200, Glyma.19G119700, Glyma.06G324900, Glyma.10G064000, Glyma.13G356700, Glyma.03G214000, Glyma.15G203200, Glyma.08G126500, Glyma.20G045000, Glyma.08G095300, Glyma.09G268200, Glyma.02G256000, Glyma.08G280900, Glyma.06G174800, Glyma.05G141500, Glyma.17G172800, Glyma.19G159800,
Glyma.13G288100, Glyma.10G218900, Glyma.04G072000, Glyma.01G112300, Glyma.12G022000, Glyma.12G148600, Glyma.04G060800, Glyma.17G178100, Glyma.15G170200, Glyma.14G065100, Glyma.17G176300, Glyma.08G199100, Glyma.13G124400, Glyma.14G185200, Glyma.19G033000, Glyma.16G063800, Glyma.18G288400, Glyma.06G069800, Glyma.15G062500, Glyma.08G272300, Glyma.20G036900, Glyma.19G160600, Glyma.17G043700, Glyma.09G233100, Glyma.09G181000,
Glyma.08G025200, Glyma.15G045600, Glyma.19G103200, Glyma.05G108200, Glyma.12G163700, Glyma.15G229500, Glyma.08G161800, Glyma.11G240900, Glyma.11G234600, Glyma.08G072200, Glyma.08G190500, Glyma.06G207200, Glyma.06G113000, Glyma.11G148100, Glyma.17G222100, Glyma.16G095400, Glyma.03G066100, Glyma.02G242700, Glyma.09G201700, Glyma.11G010800, Glyma.16G101400, Glyma.04G105800, Glyma.08G006700, Glyma.07G109100, Glyma.13G248800,
Glyma.13G090800, Glyma.13G074800, Glyma.13G143300, Glyma.01G052700, Glyma.18G180800, Glyma.20G179400, Glyma.05G108300, Glyma.15G039500, Glyma.06G321300, Glyma.18G206100, Glyma.05G151100, Glyma.17G078400, Glyma.20G224800, Glyma.09G084500, Glyma.05G201100, Glyma.14G142600, Glyma.18G034800, Glyma.17G081200, Glyma.18G206900, Glyma.13G161100, Glyma.15G276800, Glyma.06G086400, Glyma.18G180100, Glyma.10G004400, Glyma.17G071700,
Glyma.02G283000, Glyma.16G004400, Glyma.06G189200, Glyma.19G116600, Glyma.10G105900, Glyma.03G059400, Glyma.20G102600, Glyma.17G002100, Glyma.02G228100, Glyma.16G049300, Glyma.20G124300, Glyma.13G147000, Glyma.08G085300, Glyma.15G049100, Glyma.08G116100, Glyma.01G088100, Glyma.14G173200, Glyma.11G168600, Glyma.11G214500, Glyma.01G124500, Glyma.11G132100, Glyma.08G174500, Glyma.10G298300, Glyma.14G077800, Glyma.06G162000,
Glyma.03G165400, Glyma.10G077600, Glyma.12G003600, Glyma.19G050200, Glyma.03G087700, Glyma.05G056100, Glyma.02G213000, Glyma.12G237200, Glyma.20G232000, Glyma.03G122700, Glyma.10G274800, Glyma.20G156700, Glyma.11G227000, Glyma.08G097600, Glyma.02G070200, Glyma.14G169100, Glyma.11G072400, Glyma.05G129600, Glyma.01G168100, Glyma.14G075400, Glyma.13G081400, Glyma.10G278700, Glyma.08G350700, Glyma.08G096500, Glyma.04G108000,
Glyma.11G121800, Glyma.09G254900, Glyma.10G079100, Glyma.05G230000, Glyma.14G193200, Glyma.05G097900, Glyma.15G252600, Glyma.11G211800, Glyma.02G218400, Glyma.12G095700, Glyma.01G049000, Glyma.08G013600, Glyma.04G141100, Glyma.16G077700, Glyma.15G240600, Glyma.16G077100, Glyma.13G074400, Glyma.10G184100, Glyma.04G100500, Glyma.14G143000, Glyma.04G040200, Glyma.13G128900, Glyma.18G114700, Glyma.19G019400, Glyma.05G016200,
Glyma.05G237900, Glyma.10G286300, Glyma.06G307600, Glyma.15G057000, Glyma.04G202000, Glyma.06G305500, Glyma.19G136600, Glyma.11G006900, Glyma.04G051400, Glyma.08G189300, Glyma.06G157400, Glyma.14G148000, Glyma.12G094600, Glyma.13G057200, Glyma.20G085600, Glyma.02G264800, Glyma.08G345300, Glyma.02G132700, Glyma.09G261900, Glyma.10G041600, Glyma.11G168500, Glyma.18G285800, Glyma.11G015000, Glyma.17G027400, Glyma.17G154200,
Glyma.12G025400, Glyma.18G057100, Glyma.03G069300, Glyma.02G151300, Glyma.16G125400, Glyma.19G027600, Glyma.19G079500, Glyma.15G064400, Glyma.09G113600, Glyma.01G164200, Glyma.14G026900, Glyma.11G144700, Glyma.11G055100, Glyma.13G219100, Glyma.12G152900, Glyma.05G051800, Glyma.10G026000, Glyma.15G233300, Glyma.18G009800, Glyma.20G078000, Glyma.15G157200, Glyma.12G202600, Glyma.19G132100, Glyma.14G067800, Glyma.15G105200

Regulon: Glyma.14G123900 targets
